AGORA2 Lactobacillus oligofermentans DSM 15707 LMG 22743: Glutathione metabolism
Organism: Lactobacillus oligofermentans DSM 15707 LMG 22743
3 reactions and 3 genes.
Reactions are grouped by the subsystem they have in other AGORA2 strains.

1. Alanyl Aminopeptidase (Cys-Gly), EC 3.4.11.1, 3.4.11.2, 3.4.11.23, 3.4.13.-, 3.4.13.18
   L-cysteinylglycine + H2O => L-cysteine + Glycine  (cytoplasm)
   Genes: FC70_RS03830 or FC70_RS08880
   Rhea 28786; KEGG R00899; MetaNetX MNXR95828

2. Gamma-Glutamylcysteine Synthetase, EC 6.3.2.2
   ATP + L-cysteine + L-glutamate => ADP + gamma-L-Glutamyl-L-cysteine + H+ + phosphate  (cytoplasm)
   Genes: FC70_RS03975
   Rhea 13288; KEGG R00894; MetaNetX MNXR100074

3. Glutathione Synthetase, EC 6.3.2.3
   ATP + gamma-L-Glutamyl-L-cysteine + Glycine => ADP + Reduced glutathione + H+ + phosphate  (cytoplasm)
   Rhea 13560; KEGG R00497; MetaNetX MNXR100450

Genes: FC70_RS03830, FC70_RS08880, FC70_RS03975